# D-Amino acid metabolism - Clostridium baratii
KEGG pathway cbv00470
Organism: Clostridium baratii (Prokaryotes > Bacteria > Clostridia > Clostridium)
Genes are placed on KEGG's reference pathway by orthology. The organism may not use every step.
Class: Metabolism > Metabolism of other amino acids

Reactions:
  L-Alanine <=> D-Alanine (R00401, EC 5.1.1.1). Catalysed by alanine racemase: alr (U729_1935).
  D-Alanine => D-Alanyl-D-alanine. ATP + 2 D-Alanine <=> ADP + Orthophosphate + D-Alanyl-D-alanine (R01150, EC 6.3.2.4). Catalysed by D-alanine-D-alanine ligase: U729_353.
  D-Alanine => O-D-Alanyl-poly(ribitol phosphate). ATP + D-Alanine + Poly(ribitol phosphate) <=> AMP + Diphosphate + O-D-Alanyl-poly(ribitol phosphate) (R02718, EC 6.1.1.13). Catalysed by D-alanine--poly(phosphoribitol) ligase subunit 1: dltA (U729_575); D-alanine--poly(phosphoribitol) ligase subunit 2: dltC (U729_573).
  D-Glutamine => D-Glutamate. D-Glutamine + H2O <=> D-Glutamate + Ammonia (R01579, EC 3.5.1.2). Catalysed by glutaminase: glsA (U729_1993), glsA (U729_931).
  D-Glutamate => UDP-N-acetylmuramoyl-L-alanyl-D-glutamate. ATP + UDP-N-acetylmuramoyl-L-alanine + D-Glutamate <=> ADP + Orthophosphate + UDP-N-acetylmuramoyl-L-alanyl-D-glutamate (R02783, EC 6.3.2.9). Catalysed by UDP-N-acetylmuramoylalanine--D-glutamate ligase: murD (U729_1292).
  L-Glutamate <=> D-Glutamate (R00260, EC 5.1.1.3). Catalysed by glutamate racemase: murI (U729_1178).
  LL-2,6-Diaminoheptanedioate <=> meso-2,6-Diaminoheptanedioate (R02735, EC 5.1.1.7). Catalysed by diaminopimelate epimerase: dapF (U729_2639).
  meso-2,6-Diaminoheptanedioate => L-Lysine. meso-2,6-Diaminoheptanedioate <=> L-Lysine + CO2 (R00451, EC 4.1.1.20). Catalysed by diaminopimelate decarboxylase: lysA (U729_606).

Compounds on the reference map, across all species:
Pyruvate; L-Glutamate; 2-Oxoglutarate; Oxaloacetate; Glycine; L-Alanine; L-Lysine; L-Aspartate; L-Arginine; L-Glutamine; L-Serine; L-Methionine; L-Ornithine; L-Phenylalanine; Acetaldehyde; L-Cysteine; D-Alanine; Putrescine; L-Histidine; L-Proline; Phenylpyruvate; L-Threonine; D-Glutamate; D-Aspartate; 5-Aminopentanoate; 2,5-Dioxopentanoate; D-Ornithine; N-Acetyl-L-glutamate; LL-2,6-Diaminoheptanedioate; meso-2,6-Diaminoheptanedioate; UDP-N-acetylmuramoyl-L-alanyl-D-glutamate; D-Lysine; D-Serine; D-Proline; D-Arginine; D-Cysteine; D-Glutamine; D-Threonine; D-Methionine; D-Alanyl-D-alanine; 5-Amino-2-oxopentanoic acid; Hydroxyproline; 4-Methylthio-2-oxobutanoic acid; Bacitracin; Cadaverine; D-Lombricine; 5-Oxo-D-proline; D-Phenylalanine; N-Phospho-D-lombricine; 6-Amino-2-oxohexanoate; 2-Amino-4-oxopentanoic acid; cis-4-Hydroxy-D-proline; 1-Pyrroline-2-carboxylate; 5-Guanidino-2-oxopentanoate; 5-D-Glutamyl-D-glutamyl-peptide; (2R,4S)-2,4-Diaminopentanoate; O-D-Alanyl-poly(ribitol phosphate); 1-Pyrroline-4-hydroxy-2-carboxylate; D-Alanyl-alanyl-poly(glycerolphosphate); (2R,5S)-2,5-Diaminohexanoate; N-Acetyl-D-phenylalanine; 2-Amino-5-oxohexanoate; Linatine; 2-Oxo-4-hydroxy-5-aminovalerate; Pyrrole-2-carboxylate; D-Histidine; Staphylopine; (2S)-2-Amino-4-{[(1R)-1-carboxy-2-(1H-imidazol-4-yl)ethyl]amino}butanoate; N-Acetyl-D-glutamate

Related pathways:
  Glycolysis / Gluconeogenesis; Citrate cycle (TCA cycle); Alanine, aspartate and glutamate metabolism; Glycine, serine and threonine metabolism; Cysteine and methionine metabolism; Lysine biosynthesis; Lysine degradation; Arginine and proline metabolism; Histidine metabolism; Phenylalanine metabolism; Peptidoglycan biosynthesis; Pyruvate metabolism
